Pathway: Mismatch repair - Acinetobacter haemolyticus
KEGG pathway ahl03430
Organism: Acinetobacter haemolyticus (Prokaryotes > Bacteria > other Gammaproteobacteria > Acinetobacter)
Genes are placed on KEGG's reference pathway by orthology. The organism may not use every step.
Class: Genetic Information Processing > Replication and repair

DNA mismatch repair (MMR) is a highly conserved biological pathway that plays a key role in maintaining genomic stability. MMR corrects DNA mismatches generated during DNA replication, thereby preventing mutations from becoming permanent in dividing cells. MMR also suppresses homologous recombination and was recently shown to play a role in DNA damage signaling. Defects in MMR are associated with genome-wide instability, predisposition to certain types of cancer including HNPCC, resistance to certain chemotherapeutic agents, and abnormalities in meiosis and sterility in mammalian systems. The Escherichia coli MMR pathway has been extensively studied and is well characterized. In E. coli, the mismatch-activated MutS-MutL-ATP complex licenses MutH to incise the nearest unmethylated GATC sequence. UvrD and an exonuclease generate a gap. This gap is filled by pol III and DNA ligase. The GATC sites are then methylated by Dam. Several human MMR proteins have been identified based on their homology to E. coli MMR proteins. These include human homologs of MutS and MutL. Although E. coli MutS and MutL proteins are homodimers, human MutS and MutL homologs are heterodimers. The role of hemimethylated dGATC sites as a signal for strand discrimination is not conserved from E. coli to human. Human MMR is presumed to be nick-directed in vivo, and is thought to discriminate daughter and template strands using a strand-specific nick.

Genes
  AHTJS_05245: DNA mismatch repair protein MutS [K03555]
  AHTJS_09730: DNA mismatch repair protein MutL [K03572]
  AHTJS_13400: DNA helicase II [K03657; EC 5.6.2.4]
  AHTJS_14225: ATP-dependent DNA helicase PcrA [K03657; EC 5.6.2.4]
  AHTJS_01830: hypothetical protein [K03657; EC 5.6.2.4]
  AHTJS_11355: DNA helicase UvrD [K03657; EC 5.6.2.4]
  AHTJS_09515: DNA polymerase III subunit epsilon [K10857; EC 3.1.11.-]
  AHTJS_10525: DNA polymerase III subunit epsilon [K10857; EC 3.1.11.-]
  AHTJS_00805: single-stranded-DNA-specific exonuclease RecJ [K07462; EC 3.1.-.-]
  AHTJS_00920: recombinase RecB [K03111]
  AHTJS_08980: DNA polymerase III subunit alpha [K02337; EC 2.7.7.7]
  AHTJS_00010: DNA polymerase III subunit beta [K02338; EC 2.7.7.7]
  AHTJS_07140: DNA polymerase III subunit gamma/tau [K02343; EC 2.7.7.7]
  AHTJS_13840: DNA polymerase III subunit delta [K02340; EC 2.7.7.7]
  AHTJS_08705: DNA polymerase III subunit delta' [K02341; EC 2.7.7.7]
  AHTJS_10740: DNA polymerase III subunit epsilon [K14159; EC 3.1.26.4, 2.7.7.7]
  AHTJS_15350: DNA polymerase III subunit chi [K02339; EC 2.7.7.7]
  ligA (AHTJS_12315): DNA ligase (NAD(+)) LigA [K01972; EC 6.5.1.2]
